A KEGG organism pathway
Organism: Parabacteroides distasonis (Prokaryotes > Bacteria > Bacteroidota > Parabacteroides)
Projected from a reference pathway through KEGG orthologs, so not all of it need apply to this organism.

[Reactions]
  L-Aspartate => L-Asparagine. ATP + L-Aspartate + Ammonia <=> AMP + Diphosphate + L-Asparagine (R00483, EC 6.3.1.1). Catalysed by aspartate--ammonia ligase: BDI_3717.
  L-Asparagine => L-Aspartate. L-Asparagine + H2O <=> L-Aspartate + Ammonia (R00485, EC 3.5.1.1). Catalysed by L-asparaginase: BDI_1705; L-asparaginase / beta-aspartyl-peptidase: BDI_1755.
  Dhurrin => (S)-4-Hydroxymandelonitrile. Dhurrin + H2O <=> (S)-4-Hydroxymandelonitrile + beta-D-Glucose (R10035, EC 3.2.1.21). Catalysed by beta-glucosidase: BDI_1208, BDI_2428, BDI_0369, BDI_3067, BDI_3068, BDI_3104.
  Glycine <=> L-Serine. 5,10-Methylenetetrahydrofolate + Glycine + H2O <=> Tetrahydrofolate + L-Serine (R00945, EC 2.1.2.1). Catalysed by glycine hydroxymethyltransferase: BDI_1271.
  Prunasin => Mandelonitrile. Prunasin + H2O <=> Mandelonitrile + D-Glucose (R02558, EC 3.2.1.21). Catalysed by beta-glucosidase: BDI_1208, BDI_2428, BDI_0369, BDI_3067, BDI_3068, BDI_3104.
  Amygdalin => Prunasin. Prunasin + D-Glucose <=> Amygdalin + H2O (R02985, EC 3.2.1.21). Catalysed by beta-glucosidase: BDI_1208, BDI_2428, BDI_0369, BDI_3067, BDI_3068, BDI_3104.
  Lotaustralin => (2R)-2-Hydroxy-2-methylbutanenitrile. Lotaustralin + H2O <=> (2R)-2-Hydroxy-2-methylbutanenitrile + beta-D-Glucose (R10039, EC 3.2.1.21). Catalysed by beta-glucosidase: BDI_1208, BDI_2428, BDI_0369, BDI_3067, BDI_3068, BDI_3104.
  Linamarin => Acetone cyanohydrin. Linamarin + H2O <=> Acetone cyanohydrin + beta-D-Glucose (R10040, EC 3.2.1.21). Catalysed by beta-glucosidase: BDI_1208, BDI_2428, BDI_0369, BDI_3067, BDI_3068, BDI_3104.

The pathway described above: Cyanoamino acid metabolism - Parabacteroides distasonis
KEGG pathway pdi00460
Class: Metabolism > Metabolism of other amino acids
